Organism: Eucalyptus grandis
Source: MapMan bin assignment (PLAZA 5.0)

Genes assigned to this bin (3):
- LOC104421032 (biotin carboxyl carrier protein of acetyl-CoA carboxylase)
- LOC104423167 (biotin carboxyl carrier protein of acetyl-CoA carboxylase)
- LOC104454427 (biotin carboxyl carrier protein of acetyl-CoA carboxylase)

MapMan bin: Lipid metabolism > fatty acid biosynthesis > acetyl-CoA carboxylation > polymeric acetyl-CoA carboxylase complex > BC-BCCP-BADC subcomplex > regulatory subunit (BADC)
Identifier: 5.1.3.2.3.3
Parent bin: Lipid metabolism > fatty acid biosynthesis > acetyl-CoA carboxylation > polymeric acetyl-CoA carboxylase complex > BC-BCCP-BADC subcomplex
